Glycolysis in Pavo cristatus

Class: Carbohydrate degradation. Proteins placed by automatic annotation (unreviewed entries).

Sub-pathway: D-glyceraldehyde 3-phosphate and glycerone phosphate from D-glucose
Step 1 of 4: hexokinase (EC 2.7.1.1); glucokinase (EC 2.7.1.2). Genes: ENSPSTG00000018998.1 (A0A8C9G726), ENSPSTG00000003858.1 (A0A8C9L6W6), ENSPSTG00000019159.1 (A0A8C9LG73)
  D-glucose + ATP = D-glucose 6-phosphate + ADP + H(+) [RHEA:17825]
  a D-hexose + ATP = a D-hexose 6-phosphate + ADP + H(+) [RHEA:22740]
Step 1 of 4: hexokinase (EC 2.7.1.1); glucokinase (EC 2.7.1.2). Genes: ENSPSTG00000012981.1 (A0A8C9FND7), ENSPSTG00000013155.1 (A0A8C9FTT7), ENSPSTG00000018998.1 (A0A8C9G5I4)
  D-glucose + ATP = D-glucose 6-phosphate + ADP + H(+) [RHEA:17825]
  a D-hexose + ATP = a D-hexose 6-phosphate + ADP + H(+) [RHEA:22740]
  D-fructose + ATP = D-fructose 6-phosphate + ADP + H(+) [RHEA:16125]
Step 1 of 4: hexokinase (EC 2.7.1.1); glucokinase (EC 2.7.1.2); mannokinase (EC 2.7.1.7). Genes: ENSPSTG00000003858.1 (A0A8C9EV65), ENSPSTG00000010632.1 (A0A8C9FLE5)
  D-glucose + ATP = D-glucose 6-phosphate + ADP + H(+) [RHEA:17825]
  a D-hexose + ATP = a D-hexose 6-phosphate + ADP + H(+) [RHEA:22740]
  D-fructose + ATP = D-fructose 6-phosphate + ADP + H(+) [RHEA:16125]
  D-mannose + ATP = D-mannose 6-phosphate + ADP + H(+) [RHEA:11028]
Step 2 of 4: glucose-6-phosphate isomerase (EC 5.3.1.9). Genes: pgi (A0A8C9L6C8)
  alpha-D-glucose 6-phosphate = beta-D-fructose 6-phosphate [RHEA:11816]
Step 3 of 4: 6-phosphofructokinase (EC 2.7.1.11). Genes: ENSPSTG00000002113.1 (A0A8C9EN63), ENSPSTG00000003364.1 (A0A8C9ET41), ENSPSTG00000013651.1 (A0A8C9FP69), ENSPSTG00000014408.1 (A0A8C9LD91)
  beta-D-fructose 6-phosphate + ATP = beta-D-fructose 1,6-bisphosphate + ADP + H(+) [RHEA:16109]
Step 4 of 4: fructose-bisphosphate aldolase (EC 4.1.2.13). Genes: ENSPSTG00000004209.1 (A0A8C9EW98), ENSPSTG00000011007.1 (A0A8C9FKQ2)
  beta-D-fructose 1,6-bisphosphate = D-glyceraldehyde 3-phosphate + dihydroxyacetone phosphate [RHEA:14729]

Sub-pathway: D-glyceraldehyde 3-phosphate from glycerone phosphate
Step 1 of 1: triose-phosphate isomerase (EC 5.3.1.1); methylglyoxal synthase (EC 4.2.3.3). Genes: ENSPSTG00000003055.1 (A0A8C9EQF3)
  D-glyceraldehyde 3-phosphate = dihydroxyacetone phosphate [RHEA:18585]
  dihydroxyacetone phosphate = methylglyoxal + phosphate [RHEA:17937]

Sub-pathway: pyruvate from D-glyceraldehyde 3-phosphate
Step 1 of 5: glyceraldehyde-3-phosphate dehydrogenase (phosphorylating) (EC 1.2.1.12); glyceraldehyde-3-phosphate dehydrogenase (NAD(P)(+)) (phosphorylating) (EC 1.2.1.59). Genes: ENSPSTG00000001850.1 (A0A8C9EMQ2)
  D-glyceraldehyde 3-phosphate + phosphate + NAD(+) = (2R)-3-phospho-glyceroyl phosphate + NADH + H(+) [RHEA:10300]
  S-nitroso-L-cysteinyl-[GAPDH] + L-cysteinyl-[protein] = L-cysteinyl-[GAPDH] + S-nitroso-L-cysteinyl-[protein] [RHEA:66684]
Step 2 of 5: phosphoglycerate kinase (EC 2.7.2.3). Genes: ENSPSTG00000001668.1 (A0A8C9EL62)
  (2R)-3-phosphoglycerate + ATP = (2R)-3-phospho-glyceroyl phosphate + ADP [RHEA:14801]
Step 4 of 5: phosphopyruvate hydratase (EC 4.2.1.11). Genes: ENSPSTG00000003971.1 (A0A8C9EVB4), ENSPSTG00000006070.1 (A0A8C9F072)
  (2R)-2-phosphoglycerate = phosphoenolpyruvate + H2O [RHEA:10164]
Step 5 of 5: pyruvate kinase (EC 2.7.1.40). Genes: ENSPSTG00000001239.1 (A0A8C9EJI9)
  pyruvate + ATP = phosphoenolpyruvate + ADP + H(+) [RHEA:18157]

Not placed at a step:
Other members. Genes: ENSPSTG00000003088.1 (A0A8C9ER36), ENSPSTG00000006070.1 (A0A8C9F2M9)
